Cell cycle organisation > DNA replication > telomere replication > telomere integrity maintenance complex > component TEN1
Carica papaya, MapMan bin assignment (PLAZA 5.0)

Identifier: 13.2.5.2.2
Parent bin: Cell cycle organisation > DNA replication > telomere replication > telomere integrity maintenance complex

Genes assigned to this bin (1):
- Cpa.g.sc48.123
